Vesicle trafficking > post-Golgi trafficking > vesicle tethering > Golgin-mediated tethering > golgin (GC1)
Magnolia biondii, MapMan bin assignment (PLAZA 5.0)

Identifier: 22.3.4.10.3
Parent bin: Vesicle trafficking > post-Golgi trafficking > vesicle tethering > Golgin-mediated tethering

Genes assigned to this bin (3):
- MBI07_g30871_MAGBIO
- MBI01_g35400_MAGBIO
- MBI07_g22518_MAGBIO
